# Lipid metabolism > glycerolipid biosynthesis > phosphatidylethanolamine > mitochondrial phosphatidylserine decarboxylation pathway > phosphatidylserine-transfer-dependent route > UPS2-Mdm35 phospholipid transfer complex > component Mdm35

Organism: Glycine max
Source: MapMan bin assignment (PLAZA 5.0)

Genes assigned to this bin (1):
- LOC100305982 (uncharacterized protein At4g33100)

Identifier: 5.2.4.3.1.1.2
Parent bin: Lipid metabolism > glycerolipid biosynthesis > phosphatidylethanolamine > mitochondrial phosphatidylserine decarboxylation pathway > phosphatidylserine-transfer-dependent route > UPS2-Mdm35 phospholipid transfer complex
